Phosphatidylethanolamine biosynthesis in Amycolatopsis orientalis

Class: Phospholipid metabolism. Proteins placed by automatic annotation (unreviewed entries).

Sub-pathway: phosphatidylethanolamine from CDP-diacylglycerol
Step 2 of 2: phosphatidylserine decarboxylase (EC 4.1.1.65). Genes: psd (SD37_03725, A0A193BRM1)
  a 1,2-diacyl-sn-glycero-3-phospho-L-serine + H(+) = a 1,2-diacyl-sn-glycero-3-phosphoethanolamine + CO2 [RHEA:20828]
